A KEGG organism pathway
Organism: Pseudocolwellia antarctica HL-MZ7 (Prokaryotes > Bacteria > other Gammaproteobacteria > Alteromonadales)
Derived from the reference map by orthology, which does not show that the pathway is active here.
Only part of this genome's gene assignments is listed here.

## Reactions
- 2-Dehydro-3-deoxy-D-arabino-heptonate 7-phosphate => 3-Dehydroquinate. 2-Dehydro-3-deoxy-D-arabino-heptonate 7-phosphate <=> 3-Dehydroquinate + Orthophosphate (R03083, EC 4.2.3.4). Catalysed by 3-dehydroquinate synthase: aroB (ACPUVN_17870).
- Phenylpyruvate <=> L-Phenylalanine. L-Phenylalanine + 2-Oxoglutarate <=> Phenylpyruvate + L-Glutamate (R00694, EC 2.6.1.9). Catalysed by histidinol-phosphate aminotransferase: hisC (ACPUVN_12115).
- 3-(4-Hydroxyphenyl)pyruvate <=> L-Tyrosine. L-Tyrosine + 2-Oxoglutarate <=> 3-(4-Hydroxyphenyl)pyruvate + L-Glutamate (R00734, EC 2.6.1.9). Catalysed by histidinol-phosphate aminotransferase: hisC.

This pathway is Phenylalanine, tyrosine and tryptophan biosynthesis - Pseudocolwellia antarctica HL-MZ7.
KEGG pathway panv00400
Class: Metabolism > Amino acid metabolism
